Organism: Escherichia coli S88. Proteins placed by automatic annotation (unreviewed entries).

Sub-pathway: (R)-pantoate from 3-methyl-2-oxobutanoate
Step 2 of 2: 2-dehydropantoate 2-reductase (EC 1.1.1.169). Genes: panE (ECS88_0421, B7MD83)
  (R)-pantoate + NADP(+) = 2-dehydropantoate + NADPH + H(+) [RHEA:16233]

Pathway: (R)-pantothenate biosynthesis (cofactor biosynthesis) in Escherichia coli S88.
